A KEGG organism pathway
Organism: Mugil cephalus (flathead mullet) (Eukaryotes > Animals > Fishes > other Teleostei)
The steps and any description are KEGG's general ones. This genome's genes are matched to them by orthology.

Interactions and regulation (reference wiring, genes placed by orthology):
  Key: -> activation, -| inhibition, => induced expression, =| repressed expression, --- binding, -+- dissociation, ..> indirect effect, -/- lost interaction, ... state change.
  hgs --- tsg101a
  ran --- xpo1a/xpo1b
  aff4 --- cdk9; ccnt1/ccnt2a/125000912 [CCNT]; mllt3/mllt1a
  cdk9 phosphorylates nelfa/nelfb/nelfcd and supt4h1/supt5h

Genes:
  furina (125005793): furin (paired basic amino acid cleaving enzyme) A [K01349; EC 3.4.21.75]
  furinb (125014493): furin (paired basic amino acid cleaving enzyme) b isoform X1 [K01349; EC 3.4.21.75]
  cdk9 (124996955): cyclin-dependent kinase 9 [K02211; EC 2.7.11.22, 2.7.11.23]
  ppiab (124996294): peptidylprolyl isomerase Ab (cyclophilin A) [K03767; EC 5.2.1.8]
  125012827: peptidyl-prolyl cis-trans isomerase-like [K03767; EC 5.2.1.8]
  ccr2 (125016707): C-C chemokine receptor type 5 [K04180]
  125010470: C-X-C chemokine receptor type 4 [K04189]
  125018158: C-X-C chemokine receptor type 4 [K04189]
  ep300b (124997461): histone acetyltransferase p300 isoform X1 [K04498; EC 2.3.1.48]
  crebbpb (124997635): CREB binding protein b isoform X1 [K04498; EC 2.3.1.48]
  crebbpa (125004195): CREB-binding protein isoform X1 [K04498; EC 2.3.1.48]
  ep300a (125022195): histone acetyltransferase p300 isoform X1 [K04498; EC 2.3.1.48]
  kat2a (124997760): histone acetyltransferase KAT2A [K06062; EC 2.3.1.48]
  kat2b (125019806): histone acetyltransferase KAT2B [K06062; EC 2.3.1.48]
  cd4-1 (125016771): T-cell surface glycoprotein CD4 [K06454]
  ran (125008480): GTP-binding nuclear protein Ran [K07936]
  pin1 (125004185): peptidyl-prolyl cis-trans isomerase NIMA-interacting 1 [K09578; EC 5.2.1.8]
  map1b (124996485): microtubule-associated protein 1 [K10429]
  map1aa (125005049): microtubule-associated protein 1 [K10429]
  map1sa (125009421): microtubule-associated protein 1 [K10429]
  map1ab (125014359): microtubule-associated protein 1 [K10429]
  124996510: SWI\/SNF-related matrix-associated actin-dependent regulator of chromatin subfamily B member 1-like [K11648]
  smarcb1a (125012727): SWI/SNF-related matrix-associated actin-dependent regulator of chromatin subfamily B member 1-A [K11648]
  ranbp2 (125017220): E3 SUMO-protein ligase RanBP2 [K12172; EC 2.3.2.-]
  hgs (124997556): hepatocyte growth factor-regulated tyrosine kinase substrate [K12182]
  tsg101a (125014671): tumor susceptibility 101a [K12183]
  chmp4ba (125007273): charged multivesicular body protein 4B [K12194]
  125021998: charged multivesicular body protein 4b-like [K12194]
  124997903: charged multivesicular body protein 6-like [K12195]
  chmp6b (125022661): charged multivesicular body protein 6 [K12195]
  125008996: vacuolar protein-sorting-associated protein 4 [K12196]
  vps4b (125010406): vacuolar protein-sorting-associated protein 4 [K12196]
  vps4a (125015076): vacuolar protein-sorting-associated protein 4 [K12196]
  pdcd6ip (125019970): programmed cell death 6-interacting protein isoform X1 [K12200]
  xpo1a (125004602): exportin-1 [K14290]
  xpo1b (125018949): exportin-1 isoform X1 [K14290]
  nup153 (125019982): nuclear pore complex protein Nup153 [K14296]
  cpsf6 (124999668): cleavage and polyadenylation specificity factor subunit 6/7 [K14398]
  125005817: cleavage and polyadenylation specificity factor subunit 6/7 [K14398]
  supt4h1 (125021189): transcription elongation factor SPT4 [K15171]
  supt5h (125013687): transcription elongation factor SPT5 [K15172]
  nelfa (125007738): negative elongation factor A [K15179]
  nelfb (125012336): negative elongation factor B [K15180]
  nelfcd (125007146): negative elongation factor C/D [K15181]
  aff4 (125021017): AF4/FMR2 family member 4 [K15185]
  mllt3 (124996829): protein AF-9 isoform X1 [K15187]
  mllt1a (125009599): protein ENL isoform X1 [K15187]
  125000912: cyclin T [K15188]
  ccnt1 (125015425): cyclin T [K15188]
  ccnt2a (125017371): cyclin T [K15188]
  125000284: protein bicaudal D [K18739]
  125004345: protein bicaudal D [K18739]
  125006833: protein bicaudal D [K18739]
  zgc:162200 (125013122): protein bicaudal D [K18739]
  bicd1a (125014809): protein bicaudal D [K18739]
  samhd1a (125010637): deoxynucleoside triphosphate triphosphohydrolase SAMHD1 [K22544; EC 3.1.5.-]
  psip1a (125004654): PC4 and SFRS1-interacting protein [K25057]
  serinc5 (125011902): serine incorporator 5 [K25655]
  serinc3 (125006083): serine incorporator 3 [K25661]
  fez1 (125021399): fasciculation and elongation protein zeta-1 [K25663]
  mdfic (124999884): MyoD family inhibitor domain-containing protein [K27688]

This pathway is Viral life cycle - HIV-1 - Mugil cephalus (flathead mullet).
KEGG pathway mcep03250
Class: Genetic Information Processing > Information processing in viruses
